Poly-(R)-3-hydroxybutanoate biosynthesis in Natronorubrum halalkaliphilum

Class: Biopolymer metabolism. Proteins placed by automatic annotation (unreviewed entries).

Other members. Genes: phaC (GS429_10230, A0A6B0VLJ0)
